One subsystem of phaeogem Ectocarpus subulatus, a genome-scale metabolic model of Ectocarpus subulatus: 4 reactions and 25 genes.

- a sphingosine ceramide + UDP-α-D-galactose → UDP + a β-D-galactosyl-N-acylsphingosine + H+ in the cytosol. N-acylsphingosine galactosyltransferase, encoded by (EsuBft74_12) or (EsuBft237_9).
- a β-D-galactosyl-N-acylsphingosine + 3'-phosphoadenylyl-sulfate → a galactosylceramide sulfate + adenosine 3',5'-bisphosphate + H+ in the cytosol. RXN-18301, encoded by (EsuBft851_5) or (EsuBft1950_4) or (EsuBft1086_9) or (EsuBft1973_3) or (EsuBft1270_3) or (EsuBft42_35) or (EsuBft989_2) or (EsuBft1190_7 and EsuBft563_11) or (EsuBft1190_7 and EsuBft989_2 and EsuBft563_11) or (EsuBft1646_9) or (EsuBft1672_4) or (EsuBft42_34) or (EsuBft422_4) or (EsuBft42_35 and EsuBft1086_9) or (EsuBft1270_3 and EsuBft1950_4).
- UDP-α-D-galactose + a β-D-galactosyl-N-acylsphingosine → H+ + a digalactosylceramide + UDP in the cytosol. RXN-18302, encoded by (EsuBft1173_7) or (EsuBft2165_3) or (EsuBft239_13) or (EsuBft4870_2) or (EsuBft4870_3) or (EsuBft1173_8) or (EsuBft4633_2) or (EsuBft2165_4) or (EsuBft3533_3) or (EsuBft3533_2).
- 3'-phosphoadenylyl-sulfate + a digalactosylceramide → a digalactosylceramide sulfate + adenosine 3',5'-bisphosphate + H+ in the cytosol. 3'-Phosphoadenylylsulfate:digalactosylceramide 3'-sulfotransferase, encoded by (EsuBft1086_9) or (EsuBft1270_3 and EsuBft1950_4) or (EsuBft42_35) or (EsuBft1973_3) or (EsuBft851_5) or (EsuBft1190_7 and EsuBft989_2 and EsuBft563_11) or (EsuBft1950_4) or (EsuBft1270_3) or (EsuBft989_2) or (EsuBft1190_7 and EsuBft563_11) or (EsuBft1646_9) or (EsuBft1672_4) or (EsuBft42_34) or (EsuBft422_4) or (EsuBft42_35 and EsuBft1086_9).

Subsystem: gala-series glycosphingolipids biosynthesis